Gut microbiome atlas model msp_1711: Nitrogen metabolism
Organism: unclassified Roseburia (metagenomic species pangenome msp_1711)
6 reactions.
The model file names no subsystems; reactions are grouped by the subsystem or pathway that their identifiers have in BiGG, VMH, KEGG or MetaCyc, so a group may be only a fragment of its pathway.

reaction | equation | compartment | EC | gene rule | PMID
rxn00102: Carbonic acid hydro-lyase | H+ + H2CO3 <-> H2O + CO2 | cytosol | 4.2.1.1 | - | -
rxn00109: Ammonia:(acceptor) oxidoreductase | NADH + 2 H+ + Hydroxylamine -> H2O + NAD + NH3 | cytosol | 1.7.1.10, 1.7.99.1 | - | -
rxn01016: ATP:carbamate phosphotransferase | ADP + Carbamoylphosphate -> ATP + H+ + Carbamate | cytosol | 2.7.2.2 | - | -
rxn06874: reduced ferredoxin:dinitrogen oxidoreductase (ATP-hydrolysing) | 16 H2O + 16 ATP + N2 + 8 Reducedferredoxin <-> 16 ADP + 16 Phosphate + 2 NH3 + 6 H+ + 8 Oxidizedferredoxin + H2 | cytosol | 1.18.6.1 | - | -
rxn14250: ethylnitronate:oxygen 2-oxidoreductase (nitrite-forming) | O2 + FMNH2 + Ethylnitronate -> H2O + FMN + Acetaldehyde + Nitrite | cytosol | 1.13.12.16 | - | -
rxn05893: Ammonia:ferredoxin oxidoreductase | 8 H+ + Nitrite + 6 Reducedferredoxin -> 2 H2O + NH3 + 6 Oxidizedferredoxin | cytosol | 1.7.7.1 | - | -